Selenocysteinyl-tRNA(Sec) biosynthesis in Natronorubrum aibiense

Class: Aminoacyl-tRNA biosynthesis. Proteins placed by automatic annotation (unreviewed entries).

Sub-pathway: L-seryl-tRNA(Sec) from L-serine and tRNA(Sec)
Step 1 of 1: serine--tRNA ligase (EC 6.1.1.11). Genes: serS (GCU68_04705, A0A5P9P162)
  tRNA(Sec) + L-serine + ATP = L-seryl-tRNA(Sec) + AMP + diphosphate + H(+) [RHEA:42580]
  tRNA(Ser) + L-serine + ATP = L-seryl-tRNA(Ser) + AMP + diphosphate + H(+) [RHEA:12292]
